MapMan bin: Coenzyme metabolism > iron-sulfur cluster assembly machinery > mitochondrial ISC system > transfer phase
Species: Miscanthus sinensis
Database: MapMan bin assignment (PLAZA 5.0)
Identifier: 7.11.2.2
Parent bin: Coenzyme metabolism > iron-sulfur cluster assembly machinery > mitochondrial ISC system
Child terms with annotated genes: Coenzyme metabolism > iron-sulfur cluster assembly machinery > mitochondrial ISC system > transfer phase > scaffold protein (ISC-A) (2); Coenzyme metabolism > iron-sulfur cluster assembly machinery > mitochondrial ISC system > transfer phase > scaffold protein (NFU4/5) (2); Coenzyme metabolism > iron-sulfur cluster assembly machinery > mitochondrial ISC system > transfer phase > assembly factor (INDL) (2); Coenzyme metabolism > iron-sulfur cluster assembly machinery > mitochondrial ISC system > transfer phase > assembly factor (IBA57) (2); Coenzyme metabolism > iron-sulfur cluster assembly machinery > mitochondrial ISC system > transfer phase > chaperone (HSCA) (5); Coenzyme metabolism > iron-sulfur cluster assembly machinery > mitochondrial ISC system > transfer phase > chaperone (HSCB) (2)

Coenzyme metabolism > iron-sulfur cluster assembly machinery > mitochondrial ISC system > transfer phase > scaffold protein (ISC-A) (2):
- Misin05G095900
- Misin06G051700

Coenzyme metabolism > iron-sulfur cluster assembly machinery > mitochondrial ISC system > transfer phase > scaffold protein (NFU4/5) (2):
Misin16G062300, Misin17G064100

Coenzyme metabolism > iron-sulfur cluster assembly machinery > mitochondrial ISC system > transfer phase > assembly factor (INDL) (2):
- Misin01G135600
- Misin02G140100

Coenzyme metabolism > iron-sulfur cluster assembly machinery > mitochondrial ISC system > transfer phase > assembly factor (IBA57) (2):
Misin19G023200, Misin18G024800

Coenzyme metabolism > iron-sulfur cluster assembly machinery > mitochondrial ISC system > transfer phase > chaperone (HSCA) (5):
- Misin01G176100
- Misin02G180400
- Misin04G200000
- Misin04G230900
- MisinT468000

Coenzyme metabolism > iron-sulfur cluster assembly machinery > mitochondrial ISC system > transfer phase > chaperone (HSCB) (2):
- Misin05G197900
- Misin06G183300
